Glycolysis in Podilymbus podiceps

Class: Carbohydrate degradation. Proteins placed by automatic annotation (unreviewed entries).

Sub-pathway: D-glyceraldehyde 3-phosphate and glycerone phosphate from D-glucose
Step 1 of 4: hexokinase (EC 2.7.1.1); glucokinase (EC 2.7.1.2). Genes: Hk2_1 (PODPOD_R12331, A0A7L0T3X1), Hk1_1 (PODPOD_R00642, A0A7L0TEY7), Hk1_0 (PODPOD_R00640, A0A7L0TGS4)
  D-glucose + ATP = D-glucose 6-phosphate + ADP + H(+) [RHEA:17825]
  a D-hexose + ATP = a D-hexose 6-phosphate + ADP + H(+) [RHEA:22740]
  D-fructose + ATP = D-fructose 6-phosphate + ADP + H(+) [RHEA:16125]
Step 1 of 4: hexokinase (EC 2.7.1.1); glucokinase (EC 2.7.1.2); mannokinase (EC 2.7.1.7). Genes: Hk2_0 (PODPOD_R00272, A0A7L0SIP6)
  D-glucose + ATP = D-glucose 6-phosphate + ADP + H(+) [RHEA:17825]
  a D-hexose + ATP = a D-hexose 6-phosphate + ADP + H(+) [RHEA:22740]
  D-fructose + ATP = D-fructose 6-phosphate + ADP + H(+) [RHEA:16125]
  D-mannose + ATP = D-mannose 6-phosphate + ADP + H(+) [RHEA:11028]
Step 2 of 4: glucose-6-phosphate isomerase (EC 5.3.1.9). Genes: Gpi (PODPOD_R03524, A0A7L0SRQ6)
  alpha-D-glucose 6-phosphate = beta-D-fructose 6-phosphate [RHEA:11816]
Step 3 of 4: 6-phosphofructokinase (EC 2.7.1.11). Genes: Pfkp (PODPOD_R14395, A0A7L0SRP2), Pfkl_0 (PODPOD_R02179, A0A7L0T9Y1), Pfkl_1 (PODPOD_R02181, A0A7L0T9Y6)
  beta-D-fructose 6-phosphate + ATP = beta-D-fructose 1,6-bisphosphate + ADP + H(+) [RHEA:16109]
Step 4 of 4: fructose-bisphosphate aldolase (EC 4.1.2.13). Genes: Aldob (PODPOD_R03604, A0A7L0T4F5), Aldoc (PODPOD_R10776, A0A7L0T9M2)
  beta-D-fructose 1,6-bisphosphate = D-glyceraldehyde 3-phosphate + dihydroxyacetone phosphate [RHEA:14729]

Sub-pathway: D-glyceraldehyde 3-phosphate from glycerone phosphate
Step 1 of 1: triose-phosphate isomerase (EC 5.3.1.1); methylglyoxal synthase (EC 4.2.3.3). Genes: Tpi1 (PODPOD_R04642, A0A7L0SWP7)
  D-glyceraldehyde 3-phosphate = dihydroxyacetone phosphate [RHEA:18585]
  dihydroxyacetone phosphate = methylglyoxal + phosphate [RHEA:17937]

Sub-pathway: pyruvate from D-glyceraldehyde 3-phosphate
Step 1 of 5: glyceraldehyde-3-phosphate dehydrogenase (phosphorylating) (EC 1.2.1.12); glyceraldehyde-3-phosphate dehydrogenase (NAD(P)(+)) (phosphorylating) (EC 1.2.1.59). Genes: Gapdh (PODPOD_R04653, A0A7L0SYK8)
  D-glyceraldehyde 3-phosphate + phosphate + NAD(+) = (2R)-3-phospho-glyceroyl phosphate + NADH + H(+) [RHEA:10300]
  S-nitroso-L-cysteinyl-[GAPDH] + L-cysteinyl-[protein] = L-cysteinyl-[GAPDH] + S-nitroso-L-cysteinyl-[protein] [RHEA:66684]
Step 2 of 5: phosphoglycerate kinase (EC 2.7.2.3). Genes: Pgk (PODPOD_R12484, A0A7L0T111)
  (2R)-3-phosphoglycerate + ATP = (2R)-3-phospho-glyceroyl phosphate + ADP [RHEA:14801]
Step 4 of 5: phosphopyruvate hydratase (EC 4.2.1.11). Genes: Eno1 (PODPOD_R13452, A0A7L0SFG8)
  (2R)-2-phosphoglycerate = phosphoenolpyruvate + H2O [RHEA:10164]
Step 5 of 5: pyruvate kinase (EC 2.7.1.40). Genes: Pkm (PODPOD_R13536, A0A7L0SMN4)
  pyruvate + ATP = phosphoenolpyruvate + ADP + H(+) [RHEA:18157]

Not placed at a step:
Other members. Genes: Eno2 (PODPOD_R04643, A0A7L0SV97)
